Organism: Sulfurospirillum halorespirans DSM 13726. Proteins placed by automatic annotation (unreviewed entries).

Sub-pathway: menaquinol from 1,4-dihydroxy-2-naphthoate
Step 2 of 2: demethylmenaquinone methyltransferase (EC 2.1.1.163). Genes: menG (SHALO_0322, A0A1D7TGK0)
  a 2-demethylmenaquinol + S-adenosyl-L-methionine = a menaquinol + S-adenosyl-L-homocysteine + H(+) [RHEA:42640]

Not placed at a step:
Member: aminodeoxyfutalosine synthase (EC 2.5.1.120). Genes: mqnE (SHALO_2108, A0A1D7TLK1)
  3-[(1-carboxyvinyl)-oxy]benzoate + S-adenosyl-L-methionine + H2O = 6-amino-6-deoxyfutalosine + hydrogencarbonate + L-methionine + H(+) [RHEA:33075]
Member: cyclic dehypoxanthinyl futalosine synthase (EC 1.21.98.1). Genes: mqnC (SHALO_1108, A0A1D7TIP2)
  dehypoxanthine futalosine + S-adenosyl-L-methionine = cyclic dehypoxanthinylfutalosinate + 5'-deoxyadenosine + L-methionine + H(+) [RHEA:33083]
Member: 5,8-dihydroxy-2-naphthoate synthase (EC 4.1.99.29). Genes: mqnD (SHALO_2936, A0A1D7TNW1)
  cyclic dehypoxanthinylfutalosinate = 1,4-dihydroxy-6-naphthoate + dihydroxyacetone [RHEA:33087]
Member: chorismate dehydratase (EC 4.2.1.151). Genes: mqnA (SHALO_2892, A0A1D7TNZ0)
  chorismate = 3-[(1-carboxyvinyl)-oxy]benzoate + H2O [RHEA:40051]

Pathway: menaquinone biosynthesis (quinol/quinone metabolism) in Sulfurospirillum halorespirans DSM 13726.
